Ubiquinone biosynthesis in Pseudomonas vancouverensis

Class: Cofactor biosynthesis. Proteins placed by automatic annotation (unreviewed entries).

Member: chorismate lyase (EC 4.1.3.40). Genes: ubiC (EIY72_06610, A0A1H2PE58)
  chorismate = 4-hydroxybenzoate + pyruvate [RHEA:16505]
Member: 4-hydroxybenzoate polyprenyltransferase (EC 2.5.1.39). Genes: ubiA (EIY72_06615, A0A1H2PG39)
  all-trans-octaprenyl diphosphate + 4-hydroxybenzoate = 4-hydroxy-3-(all-trans-octaprenyl)benzoate + diphosphate [RHEA:27782]
Member: 2-methoxy-6-polyprenyl-1,4-benzoquinol methylase (EC 2.1.1.201); demethylmenaquinone methyltransferase (EC 2.1.1.163). Genes: ubiE (EIY72_24020, A0A1H2PBL0)
  a 2-methoxy-6-(all-trans-polyprenyl)benzene-1,4-diol + S-adenosyl-L-methionine = a 5-methoxy-2-methyl-3-(all-trans-polyprenyl)benzene-1,4-diol + S-adenosyl-L-homocysteine + H(+) [RHEA:28286]
  a 2-demethylmenaquinol + S-adenosyl-L-methionine = a menaquinol + S-adenosyl-L-homocysteine + H(+) [RHEA:42640]
Member: 4-hydroxy-3-polyprenylbenzoate decarboxylase (EC 4.1.1.98). Genes: ubiD (EIY72_06110, A0A1H2PES4)
  a 4-hydroxy-3-(all-trans-polyprenyl)benzoate + H(+) = a 2-(all-trans-polyprenyl)phenol + CO2 [RHEA:41680]
Member: 3-demethylubiquinol 3-O-methyltransferase (EC 2.1.1.64); 2-polyprenyl-6-hydroxyphenol methylase (EC 2.1.1.222). Genes: ubiG (EIY72_13375, A0A1H2MFX2)
  a 3-demethylubiquinol + S-adenosyl-L-methionine = a ubiquinol + S-adenosyl-L-homocysteine + H(+) [RHEA:44380]
  a 3-(all-trans-polyprenyl)benzene-1,2-diol + S-adenosyl-L-methionine = a 2-methoxy-6-(all-trans-polyprenyl)phenol + S-adenosyl-L-homocysteine + H(+) [RHEA:31411]
Member: 3-demethoxyubiquinol 3-hydroxylase (EC 1.14.99.60). Genes: coq7 (EIY72_04450, A0A1H2PGI6)
  a 5-methoxy-2-methyl-3-(all-trans-polyprenyl)benzene-1,4-diol + AH2 + O2 = a 3-demethylubiquinol + A + H2O [RHEA:50908]
Other members. Genes: ubiB (EIY72_24030, A0A1H2PBN0), ubiJ (EIY72_24025, A0A1H2PCM9), ubiK (EIY72_06330, A0A1H2PEF6), EIY72_06040 (A0A1H2PER2), EIY72_06030 (A0A4R4KEQ2)
